# Protein translocation > peroxisome > importomer translocation system > receptor polyubiquitination system

Organism: Fragaria vesca
Source: MapMan bin assignment (PLAZA 5.0)

Protein translocation > peroxisome > importomer translocation system > receptor polyubiquitination system > component Pex2 (1):
- FvH4_6g31910

Protein translocation > peroxisome > importomer translocation system > receptor polyubiquitination system > component Pex10 (1):
FvH4_2g31140

Identifier: 23.4.1.4
Parent bin: Protein translocation > peroxisome > importomer translocation system
Child terms with annotated genes: Protein translocation > peroxisome > importomer translocation system > receptor polyubiquitination system > component Pex2 (1); Protein translocation > peroxisome > importomer translocation system > receptor polyubiquitination system > component Pex10 (1)
